A KEGG organism pathway
Organism: Symphalangus syndactylus (siamang) (Eukaryotes > Animals > Mammals > Primates)
Genes are placed on KEGG's reference pathway by orthology. The organism may not use every step.

Interactions and regulation (reference wiring, genes placed by orthology)
* Key: -> activation, -| inhibition, => induced expression, =| repressed expression, --- binding, -+- dissociation, ..> indirect effect, -/- lost interaction, ... state change.
* Dopamine -> DRD2; DRD1; DRD5; DRD3/DRD4
* DRD2 -| TH (indirect effect)
* DRD5 -> GNAQ; GNAS/GNAL/129474810 [GNAS]
* GNAS/GNAL/129474810 [GNAS] -> ADCY5
* ADCY5 -> 3',5'-Cyclic AMP
* 3',5'-Cyclic AMP -> PRKACA/PRKACG/PRKACB
* PRKACA/PRKACG/PRKACB -> CREB1 group (CREB1, ATF2, ATF4, CREB3L3, CREB3L1, CREB3L2, CREB3, CREB3L4, CREB5, ATF6B, 129488401 [ATF4]); PPP1R1B; CACNA1D/129483539 [CACNA1C]; GRIN2A/GRIN2B; GRIA1 group (GRIA1, GRIA2, GRIA3, GRIA4) (phosphorylation)
* PRKACA/PRKACG/PRKACB -> MAPK12 group (MAPK12, MAPK11, MAPK13, MAPK14, MAPK8, MAPK9, MAPK10) (indirect effect)
* PRKACA/PRKACG/PRKACB -| SCN1A (phosphorylation)
* MAPK12 group -> FOS
* PPP1R1B -| PPP1CC/PPP1CB/PPP1CA
* PPP1CC/PPP1CB/PPP1CA -| CACNA1D/129483539 [CACNA1C]; GRIN2A/GRIN2B; GRIA1 group (dephosphorylation)
* GNAQ -> PLCB3 group (PLCB3, PLCB1, PLCB4, PLCB2)
* PLCB3 group -> D-myo-Inositol 1,4,5-trisphosphate; Diacylglycerol
* D-myo-Inositol 1,4,5-trisphosphate -> ITPR1/ITPR2/ITPR3
* Diacylglycerol -> PRKCA/PRKCB/PRKCG
* PRKCA/PRKCB/PRKCG -> FOS
* DRD1 -> GNAQ; GNAS/GNAL/129474810 [GNAS]
* DRD1 --- CALY
* DRD2 -> SLC6A3
* DRD2 -> GNAI2 group (GNAI2, GNAI1, GNAI3, GNAO1, GNB1, GNB2, GNB5, GNG3, GNG4, GNG7, GNG8, GNG10, GNG11, GNG12, GNG13, GNGT1, GNGT2, 129479145 [GNG5], 129479644 [GNG5]); the complex of ARRB2/ARRB1 + PPP2CB group (PPP2CB, PPP2CA, PPP2R1A, PPP2R1B, PPP2R2D, PPP2R2C, PPP2R2B, PPP2R2A, PPP2R3C, PPP2R3A, PPP2R5A, PPP2R5B, PPP2R5D, PPP2R5C, PPP2R5E, 129475538 [PPP2R3])
* GNAI2 group -> KCNJ3 group (KCNJ3, KCNJ6, KCNJ9, KCNJ5); PLCB3 group
* GNAI2 group -| CACNA1A/CACNA1B; SCN1A; ADCY5
* DRD3/DRD4 -> GNAI2 group
* Calcium cation -> CALM3 group (CALM3, CALM2, CALML6, CALML4, CALM1, CALML3, CALML5, 129463819 [CALM]); PRKCA/PRKCB/PRKCG; CREB1 group
* CALM3 group -> PPP3CB/PPP3CC/PPP3CA; CAMK2D group (CAMK2D, CAMK2G, CAMK2A, CAMK2B)
* PPP3CB/PPP3CC/PPP3CA -| PPP1R1B; CACNA1D/129483539 [CACNA1C] (dephosphorylation)
* PPP2CB group -| AKT3/AKT2/AKT1 (dephosphorylation)
* AKT3/AKT2/AKT1 -| GSK3A/GSK3B (phosphorylation)
* GSK3A/GSK3B -| GRIN2A/GRIN2B; the complex of KIF5A/KIF5C/KIF5B + GRIA1 group (indirect effect)
* GSK3A/GSK3B -> the complex of CLOCK + BMAL1 (indirect effect)

Genes
* MAOA (129475850): monoamine oxidase [K00274; EC 1.4.3.4]
* MAOB (129476060): monoamine oxidase [K00274; EC 1.4.3.4]
* TH (129490748): tyrosine 3-monooxygenase [K00501; EC 1.14.16.2]
* COMT (129468286): catechol O-methyltransferase [K00545; EC 2.1.1.6]
* DDC (129490561): aromatic-L-amino-acid/L-tryptophan decarboxylase [K01593; EC 4.1.1.28, 4.1.1.105]
* CALM3 (129459508): (RefSeq) calmodulin-3 [K02183]
* CALM2 (129461642): (RefSeq) calmodulin-2 isoform X1 [K02183]
* 129463819: calmodulin-like [K02183]
* CALML6 (129472275): (RefSeq) calmodulin-like protein 6 isoform X1 [K02183]
* CALML4 (129482345): (RefSeq) calmodulin-like protein 4 isoform X2 [K02183]
* CALM1 (129487544): (RefSeq) calmodulin-1 [K02183]
* CALML3 (129491721): (RefSeq) calmodulin-like protein 3 isoform X1 [K02183]
* CALML5 (129492035): (RefSeq) calmodulin-like protein 5 [K02183]
* CLOCK (129491009): circadian locomoter output cycles kaput protein [K02223; EC 2.3.1.48]
* BMAL1 (129484396): aryl hydrocarbon receptor nuclear translocator-like protein 1 [K02296]
* PRKCA (129462898): (RefSeq) protein kinase C alpha type isoform X1 [K02677; EC 2.7.11.13]
* GSK3B (129471539): glycogen synthase kinase 3 beta [K03083; EC 2.7.11.26]
* PPP2R1A (129460685): serine/threonine-protein phosphatase 2A regulatory subunit A [K03456]
* PPP2R1B (129479627): serine/threonine-protein phosphatase 2A regulatory subunit A [K03456]
* DRD1 (129485992): dopamine receptor D1 [K04144]
* DRD2 (129479668): dopamine receptor D2 [K04145]
* DRD3 (129471262): dopamine receptor D3 [K04146]
* DRD4 (129471474): dopamine receptor D4 [K04147]
* CACNA1A (129459236): voltage-dependent calcium channel P/Q type alpha-1A [K04344]
* PRKACA (129460390): protein kinase A [K04345; EC 2.7.11.11]
* PRKACG (129490466): protein kinase A [K04345; EC 2.7.11.11]
* PRKACB (134733693): protein kinase A [K04345; EC 2.7.11.11]
* GNG12 (134734051): guanine nucleotide-binding protein G(I)/G(S)/G(O) subunit gamma-12 [K04347]
* PPP3CB (129481018): serine/threonine-protein phosphatase 2B catalytic subunit [K04348; EC 3.1.3.16]
* PPP3CC (129491385): serine/threonine-protein phosphatase 2B catalytic subunit [K04348; EC 3.1.3.16]
* PPP3CA (129492063): serine/threonine-protein phosphatase 2B catalytic subunit [K04348; EC 3.1.3.16]
* PPP2R2D (129464183): serine/threonine-protein phosphatase 2A regulatory subunit B [K04354]
* PPP2R2C (129464325): serine/threonine-protein phosphatase 2A regulatory subunit B [K04354]
* PPP2R2B (129486207): serine/threonine-protein phosphatase 2A regulatory subunit B [K04354]
* PPP2R2A (129491424): serine/threonine-protein phosphatase 2A regulatory subunit B [K04354]
* ATF4 (129467650): cyclic AMP-dependent transcription factor ATF-4 [K04374]
* 129488401: cyclic AMP-dependent transcription factor ATF-4 [K04374]
* FOS (129487641): (RefSeq) protein C-Fos isoform X1 [K04379]
* PPP2CB (129491479): (RefSeq) serine\/threonine-protein phosphatase 2A catalytic subunit beta isoform [K04382; EC 3.1.3.16]
* PPP2CA (129493383): (RefSeq) serine\/threonine-protein phosphatase 2A catalytic subunit alpha isoform [K04382; EC 3.1.3.16]
* ARRB2 (129470273): (RefSeq) beta-arrestin-2 isoform X1 [K04439]
* ARRB1 (129484631): (RefSeq) beta-arrestin-1 isoform X1 [K04439]
* MAPK8 (129480890): mitogen-activated protein kinase 8/9/10 (c-Jun N-terminal kinase) [K04440; EC 2.7.11.24]
* MAPK9 (129485903): mitogen-activated protein kinase 8/9/10 (c-Jun N-terminal kinase) [K04440; EC 2.7.11.24]
* MAPK10 (129492160): mitogen-activated protein kinase 8/9/10 (c-Jun N-terminal kinase) [K04440; EC 2.7.11.24]
* MAPK12 (129468569): p38 MAP kinase [K04441; EC 2.7.11.24]
* MAPK11 (129468570): p38 MAP kinase [K04441; EC 2.7.11.24]
* MAPK13 (129473645): p38 MAP kinase [K04441; EC 2.7.11.24]
* MAPK14 (129473646): p38 MAP kinase [K04441; EC 2.7.11.24]
* ATF2 (129488074): cyclic AMP-dependent transcription factor ATF-2 [K04450]
* AKT3 (129458783): RAC serine/threonine-protein kinase [K04456; EC 2.7.11.1]
* AKT2 (129466472): RAC serine/threonine-protein kinase [K04456; EC 2.7.11.1]
* AKT1 (129487386): RAC serine/threonine-protein kinase [K04456; EC 2.7.11.1]
* CAMK2D (129480699): calcium/calmodulin-dependent protein kinase (CaM kinase) II [K04515; EC 2.7.11.17]
* CAMK2G (129481005): calcium/calmodulin-dependent protein kinase (CaM kinase) II [K04515; EC 2.7.11.17]
* CAMK2A (129486164): calcium/calmodulin-dependent protein kinase (CaM kinase) II [K04515; EC 2.7.11.17]
* CAMK2B (129489961): calcium/calmodulin-dependent protein kinase (CaM kinase) II [K04515; EC 2.7.11.17]
* GNAO1 (129457763): guanine nucleotide-binding protein G(o) subunit alpha [K04534]
* GNB1 (129472317): guanine nucleotide-binding protein G(I)/G(S)/G(T) subunit beta-1 [K04536]
* GNB2 (129489668): guanine nucleotide-binding protein G(I)/G(S)/G(T) subunit beta-2 [K04537]
* GNB5 (129482781): guanine nucleotide-binding protein subunit beta-5 [K04539]
* GNG3 (129489950): guanine nucleotide-binding protein G(I)/G(S)/G(O) subunit gamma-3 [K04540]
* GNG4 (129458224): guanine nucleotide-binding protein G(I)/G(S)/G(O) subunit gamma-4 [K04541]
* 129479145: guanine nucleotide-binding protein G(I)/G(S)/G(O) subunit gamma-5 [K04542]
* 129479644: guanine nucleotide-binding protein G(I)/G(S)/G(O) subunit gamma-5 [K04542]
* GNG7 (129466550): guanine nucleotide-binding protein G(I)/G(S)/G(O) subunit gamma-7 [K04543]
* GNG8 (129459512): guanine nucleotide-binding protein G(I)/G(S)/G(O) subunit gamma-8 [K04544]
* GNG10 (129479028): guanine nucleotide-binding protein G(I)/G(S)/G(O) subunit gamma-10 [K04545]
* GNG11 (129479491): guanine nucleotide-binding protein G(I)/G(S)/G(O) subunit gamma-11 [K04546]
* GNG13 (129462349): guanine nucleotide-binding protein G(I)/G(S)/G(O) subunit gamma-13 [K04547]
* GNGT1 (129478379): guanine nucleotide-binding protein G(T) subunit gamma-T1 [K04548]
* GNGT2 (129470675): guanine nucleotide-binding protein G(I)/G(S)/G(O) subunit gamma-T2 [K04549]
* GNAI2 (129481247): guanine nucleotide-binding protein G(i) subunit alpha [K04630]
* GNAI1 (129484814): guanine nucleotide-binding protein G(i) subunit alpha [K04630]
* GNAI3 (134733802): guanine nucleotide-binding protein G(i) subunit alpha [K04630]
* GNAS (129474806): guanine nucleotide-binding protein G(s) subunit alpha [K04632]
* 129474810: guanine nucleotide-binding protein G(s) subunit alpha [K04632]
* GNAL (129460585): guanine nucleotide-binding protein G(olf) subunit alpha [K04633]
* GNAQ (129479294): guanine nucleotide-binding protein G(q) subunit alpha [K04634]
* SCN1A (129489402): voltage-gated sodium channel type I alpha [K04833]
* CACNA1B (129478603): voltage-dependent calcium channel N type alpha-1B [K04849]
* 129483539: voltage-dependent calcium channel L type alpha-1C [K04850]
* CACNA1D (129479899): voltage-dependent calcium channel L type alpha-1D [K04851]
* ITPR1 (129471345): inositol 1,4,5-triphosphate receptor type 1 [K04958]
* ITPR2 (129483233): inositol 1,4,5-triphosphate receptor type 2 [K04959]
* ITPR3 (129473782): inositol 1,4,5-triphosphate receptor type 3 [K04960]
* KCNJ3 (129489469): potassium inwardly-rectifying channel subfamily J member 3 [K04997]
* KCNJ5 (129478432): potassium inwardly-rectifying channel subfamily J member 5 [K04999]
* KCNJ6 (129482988): potassium inwardly-rectifying channel subfamily J member 6 [K05000]
* KCNJ9 (134733966): potassium inwardly-rectifying channel subfamily J member 9 [K05002]
* SLC6A3 (129464832): solute carrier family 6 (neurotransmitter transporter, dopamine) member 3 [K05036]
* GRIA1 (129486127): glutamate receptor 1 [K05197]
* GRIA2 (129481173): glutamate receptor 2 [K05198]
* GRIA3 (129476451): glutamate receptor 3 [K05199]
* GRIA4 (129479587): glutamate receptor 4 [K05200]
* GRIN2A (129462600): glutamate receptor ionotropic, NMDA 2A [K05209]
* GRIN2B (129483325): glutamate receptor ionotropic, NMDA 2B [K05210]
* DRD5 (129464362): dopamine receptor D5 [K05840]
* PLCB3 (129460108): (RefSeq) 1-phosphatidylinositol 4,5-bisphosphate phosphodiesterase beta-3 isoform X1 [K05858; EC 3.1.4.11]
* PLCB1 (129474256): (RefSeq) 1-phosphatidylinositol 4,5-bisphosphate phosphodiesterase beta-1 isoform X1 [K05858; EC 3.1.4.11]
* PLCB4 (129474865): (RefSeq) 1-phosphatidylinositol 4,5-bisphosphate phosphodiesterase beta-4 isoform X1 [K05858; EC 3.1.4.11]
* PLCB2 (129482631): (RefSeq) 1-phosphatidylinositol 4,5-bisphosphate phosphodiesterase beta-2 isoform X1 [K05858; EC 3.1.4.11]
* CREB1 (129488339): cyclic AMP-responsive element-binding protein 1 [K05870]
* PPP1CC (129459708): serine/threonine-protein phosphatase PP1 catalytic subunit [K06269; EC 3.1.3.16]
* PPP1CB (129468431): serine/threonine-protein phosphatase PP1 catalytic subunit [K06269; EC 3.1.3.16]
* PPP1CA (129478390): serine/threonine-protein phosphatase PP1 catalytic subunit [K06269; EC 3.1.3.16]
* ADCY5 (129471707): adenylate cyclase 5 [K08045; EC 4.6.1.1]
* SLC18A2 (129465600): MFS transporter, DHA1 family, solute carrier family 18 (vesicular amine transporter), member A1/2 [K08155]
* SLC18A1 (129491786): MFS transporter, DHA1 family, solute carrier family 18 (vesicular amine transporter), member A1/2 [K08155]
* GSK3A (129466586): glycogen synthase kinase 3 alpha [K08822; EC 2.7.11.26]
* CREB5 (129490105): cyclic AMP-responsive element-binding protein 5 [K09047]
* CREB3L3 (129465340): cyclic AMP-responsive element-binding protein 3 [K09048]
* CREB3L1 (129483878): cyclic AMP-responsive element-binding protein 3 [K09048]
* CREB3L2 (129485054): cyclic AMP-responsive element-binding protein 3 [K09048]
* CREB3 (129490185): cyclic AMP-responsive element-binding protein 3 [K09048]
* CREB3L4 (134734346): cyclic AMP-responsive element-binding protein 3 [K09048]
* ATF6B (129473322): cyclic AMP-dependent transcription factor ATF-6 beta [K09049]
* KIF5A (129465816): (RefSeq) kinesin heavy chain isoform X2 [K10396; EC 5.6.1.3]
* KIF5C (129472718): (RefSeq) kinesin heavy chain [K10396; EC 5.6.1.3]
* KIF5B (129480787): (RefSeq) kinesin-1 heavy chain [K10396; EC 5.6.1.3]
* 129475538: serine/threonine-protein phosphatase 2A regulatory subunit B'' [K11583]
* PPP2R3C (129489211): serine/threonine-protein phosphatase 2A regulatory subunit B'' [K11583]
* PPP2R3A (129491270): serine/threonine-protein phosphatase 2A regulatory subunit B'' [K11583]
* PPP2R5A (129458757): serine/threonine-protein phosphatase 2A regulatory subunit B' [K11584]
* PPP2R5B (129465613): serine/threonine-protein phosphatase 2A regulatory subunit B' [K11584]
* PPP2R5D (129473060): serine/threonine-protein phosphatase 2A regulatory subunit B' [K11584]
* PPP2R5C (129487428): serine/threonine-protein phosphatase 2A regulatory subunit B' [K11584]
* PPP2R5E (129487785): serine/threonine-protein phosphatase 2A regulatory subunit B' [K11584]
* CALY (129464022): (RefSeq) neuron-specific vesicular protein calcyon [K15493]
* PPP1R1B (129470346): protein phosphatase 1 regulatory subunit 1B [K15494]
* PRKCB (129457513): classical protein kinase C beta type [K19662; EC 2.7.11.13]
* PRKCG (129460671): classical protein kinase C gamma type [K19663; EC 2.7.11.13]

This pathway is Dopaminergic synapse - Symphalangus syndactylus (siamang).
KEGG pathway ssyn04728
Class: Organismal Systems > Nervous system
